Pentose phosphate pathway in Vagococcus vulneris

Class: Carbohydrate degradation. Proteins placed by automatic annotation (unreviewed entries).

Sub-pathway: D-ribose 5-phosphate from D-ribulose 5-phosphate (non-oxidative stage)
Step 1 of 1: ribose-5-phosphate isomerase (EC 5.3.1.6). Genes: rpiA (CBF37_06375, A0A429ZYH6)
  aldehydo-D-ribose 5-phosphate = D-ribulose 5-phosphate [RHEA:14657]

Sub-pathway: D-ribulose 5-phosphate from D-glucose 6-phosphate (oxidative stage)
Step 1 of 3: glucose-6-phosphate dehydrogenase (NADP(+)) (EC 1.1.1.49); glucose-6-phosphate dehydrogenase [NAD(P)(+)] (EC 1.1.1.363). Genes: zwf (CBF37_08415, A0A429ZWL0)
  D-glucose 6-phosphate + NADP(+) = 6-phospho-D-glucono-1,5-lactone + NADPH + H(+) [RHEA:15841]
Step 3 of 3: phosphogluconate dehydrogenase (NADP(+)-dependent, decarboxylating) (EC 1.1.1.44). Genes: CBF37_08315 (A0A429ZWY3)
  6-phospho-D-gluconate + NADP(+) = D-ribulose 5-phosphate + CO2 + NADPH [RHEA:10116]
